A KEGG organism pathway
Organism: Leptospira borgpetersenii L550 (Prokaryotes > Bacteria > Spirochaetota > Leptospira)
Projected from a reference pathway through KEGG orthologs, so not all of it need apply to this organism.

[Reaction sequence 1]
1. L-Aspartate => Iminoaspartate. L-Aspartate + Oxygen <=> Iminoaspartate + Hydrogen peroxide (R00481, EC 1.4.3.16). Catalysed by L-aspartate oxidase: nadB (LBL_1927).
2. Iminoaspartate => Quinolinate. Quinolinate + 2 H2O + Orthophosphate <=> Iminoaspartate + Glycerone phosphate (R04292, EC 2.5.1.72). Catalysed by quinolinate synthase: nadA (LBL_2755).
3. Quinolinate => Nicotinate D-ribonucleotide. Nicotinate D-ribonucleotide + Diphosphate + CO2 <=> Quinolinate + 5-Phospho-alpha-D-ribose 1-diphosphate (R03348, EC 2.4.2.19). Catalysed by nicotinate-nucleotide pyrophosphorylase (carboxylating): nadC (LBL_2241).
4. Nicotinate D-ribonucleotide <=> Deamino-NAD+. ATP + Nicotinate D-ribonucleotide <=> Diphosphate + Deamino-NAD+ (R03005, EC 2.7.7.18). Catalysed by nicotinate-nucleotide adenylyltransferase: nadD (LBL_0618).
5. Deamino-NAD+ => NAD+. ATP + Deamino-NAD+ + L-Glutamine + H2O <=> AMP + Diphosphate + NAD+ + L-Glutamate (R00257, EC 6.3.5.1). Catalysed by NAD+ synthase (glutamine-hydrolysing): nadE (LBL_0949).

[Further reactions]
* Nicotinate D-ribonucleotide => Nicotinate D-ribonucleoside. Nicotinate D-ribonucleotide + H2O <=> Nicotinate D-ribonucleoside + Orthophosphate (R03346, EC 3.1.3.5). Catalysed by 5'/3'-nucleotidase: surE (LBL_0610).
* Deamino-NAD+ => Nicotinate D-ribonucleotide. Deamino-NAD+ + H2O <=> AMP + Nicotinate D-ribonucleotide (R03004, EC 3.6.1.9). Catalysed by nucleoside triphosphate diphosphatase: LBL_2868.
* NAD+ => Nicotinamide D-ribonucleotide. NAD+ + H2O <=> AMP + Nicotinamide D-ribonucleotide (R00103, EC 3.6.1.9). Catalysed by nucleoside triphosphate diphosphatase: LBL_2868.
* Nicotinamide D-ribonucleotide <=> NAD+. ATP + Nicotinamide D-ribonucleotide <=> Diphosphate + NAD+ (R00137, EC 2.7.7.18). Catalysed by nicotinate-nucleotide adenylyltransferase: nadD.
* NAD+ => Nicotinamide. NAD+ + Histone N6-acetyl-L-lysine + H2O <=> Nicotinamide + Histone-L-lysine + O-Acetyl-ADP-ribose + H+ (R10633, EC 2.3.1.286). Catalysed by NAD-dependent protein deacetylase/lipoamidase: LBL_1623.
* NAD+ => Nicotinamide. NAD+ + Protein N6-acetyl-L-lysine + H2O <=> Nicotinamide + Protein lysine + O-Acetyl-ADP-ribose + H+ (R10634, EC 2.3.1.286). Catalysed by NAD-dependent protein deacetylase/lipoamidase: LBL_1623.
* NAD+ <=> NADP+. NADPH + NAD+ + H+ <=> NADP+ + NADH + H+ (R13176, EC 7.1.1.1). Catalysed by proton-translocating NAD(P)+ transhydrogenase subunit alpha: pntA (LBL_2994), LBL_0357; proton-translocating NAD(P)+ transhydrogenase subunit beta: pntB (LBL_0356).
* Nicotinamide D-ribonucleotide => Nicotinamide-beta-riboside. Nicotinamide D-ribonucleotide + H2O <=> Nicotinamide-beta-riboside + Orthophosphate (R02323, EC 3.1.3.5). Catalysed by 5'/3'-nucleotidase: surE.

This pathway is Nicotinate and nicotinamide metabolism - Leptospira borgpetersenii L550.
KEGG pathway lbl00760
Class: Metabolism > Metabolism of cofactors and vitamins

[Modules complete in this genome]
* NAD biosynthesis, aspartate => quinolinate => NAD (M00115)
